DTTP biosynthesis in Mitosporidium daphniae

Class: Pyrimidine metabolism. Proteins placed by automatic annotation (unreviewed entries).

Member: thymidylate synthase (EC 2.1.1.45). Genes: DI09_87p40 (A0A098VQV5)
  dUMP + (6R)-5,10-methylene-5,6,7,8-tetrahydrofolate = 7,8-dihydrofolate + dTMP [RHEA:12104]
